Organism: Stenotrophomonas pictorum JCM 9942. Proteins placed by automatic annotation (unreviewed entries).

Member: cytochrome-c oxidase (EC 7.1.1.9). Genes: ARC78_02245 (A0A0R0ABC0)
  4 Fe(II)-[cytochrome c] + O2 + 8 H(+)(in) = 4 Fe(III)-[cytochrome c] + 2 H2O + 4 H(+)(out) [RHEA:11436]

Pathway: oxidative phosphorylation (energy metabolism) in Stenotrophomonas pictorum JCM 9942.
